# Pentose and glucuronate interconversions - Papaver somniferum (opium poppy)
KEGG pathway psom00040
Organism: Papaver somniferum (opium poppy) (Eukaryotes > Plants > Eudicots > Poppy family)
Projected from a reference pathway through KEGG orthologs, so not all of it need apply to this organism.
Class: Metabolism > Carbohydrate metabolism

Pectin degradation (module M00081, complete in this genome)
(1) Pectin => Pectate. Pectin + n H2O <=> n Methanol + Pectate (R02362, EC 3.1.1.11). Catalysed by pectinesterase: 113344357, 113318319, 113335673, 113336205, 113347030, 113347031, 113317172, 113326574, 113319681, 113333092, 113333124, 113337169, 113337448, 113326729, 113290981, 113339931, 113291221, 113345220, 113293739, 113326312, 113312576, 113333153, 113334253, 113334492, 113335792, 113336068, 113341708, 113341759, 113341760, 113346961, 113302284, 113299901, 113328209, 113340323, 113340358, 113308725, 113335654, 113329871, 113346687, 113345467, 113345493, 113345509, 113345544, 113345583, 113280416, 113353579, 113359374, 113354011, 113354257, 113360750, 113361409, 113348884, 113360620, 113355233, 113355234, 113355235, 113355236.
(2) Pectate => Digalacturonate. Pectate + H2O <=> Digalacturonate + Pectate (R02360, EC 3.2.1.15). Catalysed by polygalacturonase: 113300306, 113296122, 113319267, 113328273, 113330145, 113315439, 113279049, 113330237, 113318689, 113320735, 113320749, 113272047, 113329433, 113329459, 113331153, 113339743, 113278304, 113321044, 113321210, 113296119, 113311145, 113314368, 113336059, 113321903, 113329556, 113329819, 113329820, 113329825, 113329826, 113329827, 113326154, 113327911, 113338222, 113274563, 113272745, 113277315, 113283894, 113283895, 113309829, 113300274, 113321086, 113308708, 113339435, 113330230, 113329961, 113338233, 113338241, 113338251, 113338260, 113338451, 113344928, 113285580, 113271955, 113353879, 113359226, 113348721, 113347968, 113351590.
(3) Digalacturonate => D-Galacturonate. Digalacturonate + H2O <=> 2 D-Galacturonate (R07413, EC 3.2.1.67). Catalysed by galacturan 1,4-alpha-galacturonidase: 113282480, 113352561, 113288094, 113287031, 113322095, 113282718, 113289652, 113307839.

UDP-GlcA biosynthesis, myo-inositol => GlcA => UDP-GlcA (module M00994, complete in this genome)
(1) myo-Inositol => D-Glucuronate. myo-Inositol + Oxygen <=> D-Glucuronate + H2O (R01184, EC 1.13.99.1). Catalysed by inositol oxygenase: 113348064, 113348066, 113349309, 113354042.
(2) D-Glucuronate <=> D-Glucuronate 1-phosphate. ATP + D-Glucuronate <=> ADP + D-Glucuronate 1-phosphate (R01476, EC 2.7.1.43). Catalysed by glucuronokinase: 113323893, 113345802.
(3) D-Glucuronate 1-phosphate <=> UDP-glucuronate. UTP + D-Glucuronate 1-phosphate <=> Diphosphate + UDP-glucuronate (R01381, EC 2.7.7.64). Catalysed by UDP-sugar pyrophosphorylase: 113326815, 113332494, 113291734, 113358220.

Further reactions
* UDP-glucose <=> UDP-glucuronate. UDP-glucose + H2O + 2 NAD+ <=> UDP-glucuronate + 2 NADH + 2 H+ (R00286, EC 1.1.1.22). Catalysed by UDPglucose 6-dehydrogenase: 113280215, 113290028, 113300198, 113281781, 113343078, 113275836.
* D-Glucuronate <=> L-Gulonate. L-Gulonate + NADP+ <=> D-Glucuronate + NADPH + H+ (R01481, EC 1.1.1.2). Catalysed by alcohol dehydrogenase (NADP+): 113298276, 113303246, 113310344, 113320822, 113310979, 113323519.
* Xylitol <=> D-Xylulose. Xylitol + NAD+ <=> D-Xylulose + NADH + H+ (R01896, EC 1.1.1.14). Catalysed by L-iditol 2-dehydrogenase: 113297113, 113302348.
* D-Xylulose <=> D-Xylulose 5-phosphate. ATP + D-Xylulose <=> ADP + D-Xylulose 5-phosphate (R01639, EC 2.7.1.17). Catalysed by xylulokinase: 113332105, 113347372.
* D-Glucose 1-phosphate => UDP-glucose. UTP + D-Glucose 1-phosphate <=> Diphosphate + UDP-glucose (R00289, EC 2.7.7.64, 2.7.7.9). Catalysed by UTP--glucose-1-phosphate uridylyltransferase: 113303175, 113298328; UDP-sugar pyrophosphorylase: 113326815, 113332494, 113291734, 113358220.
* D-Xylose <=> D-Xylulose (R01432, EC 5.3.1.5). Catalysed by xylose isomerase: 113301449, 113297734.
* Pectate => D-Galacturonate. Pectate + H2O <=> D-Galacturonate + Pectate (R01982, EC 3.2.1.15, 3.2.1.67). Catalysed by polygalacturonase: 113300306, 113296122, 113319267, 113328273, 113330145, 113315439, 113279049, 113330237, 113318689, 113320735, 113320749, 113272047, 113329433, 113329459, 113331153, 113339743, 113278304, 113321044, 113321210, 113296119, 113311145, 113314368, 113336059, 113321903, 113329556, 113329819, 113329820, 113329825, 113329826, 113329827, 113326154, 113327911, 113338222, 113274563, 113272745, 113277315, 113283894, 113283895, 113309829, 113300274, 113321086, 113308708, 113339435, 113330230, 113329961, 113338233, 113338241, 113338251, 113338260, 113338451, 113344928, 113285580, 113271955, 113353879, 113359226, 113348721, 113347968, 113351590; galacturan 1,4-alpha-galacturonidase: 113282480, 113352561, 113288094, 113287031, 113322095, 113282718, 113289652, 113307839.
* Pectate => 4-(4-Deoxy-alpha-D-gluc-4-enuronosyl)-D-galacturonate. Pectate <=> 4-(4-Deoxy-alpha-D-gluc-4-enuronosyl)-D-galacturonate + Pectate (R02361, EC 4.2.2.2). Catalysed by pectate lyase: 113313280, 113303486, 113320959, 113310406, 113336757, 113322594, 113323849, 113274749, 113338960, 113290931, 113304297, 113303275, 113299444, 113276013, 113286610, 113302744, 113309784, 113298687, 113325377, 113313129, 113330938, 113281590, 113357340.
* D-Ribulose 5-phosphate <=> D-Xylulose 5-phosphate (R01529, EC 5.1.3.1). Catalysed by ribulose-phosphate 3-epimerase: 113300388, 113281495, 113318794, 113276590, 113359657.
* D-Ribulose <=> D-Ribulose 5-phosphate. ATP + D-Ribulose <=> ADP + D-Ribulose 5-phosphate (R01526, EC 2.7.1.47). Catalysed by D-ribulokinase: 113301467, 113297726; D-ribulokinase: 113349792.

Compounds on the reference map, across all species
Pyruvate; 2-Oxoglutarate; UDP-glucose; D-Glucose 1-phosphate; Glycerone phosphate; Glycerol; UDP-glucuronate; D-Xylose; D-Glucuronate; D-Ribulose 5-phosphate; 2-Dehydro-3-deoxy-D-gluconate; D-Arabinose; D-Xylulose 5-phosphate; L-Arabinose; Glycolaldehyde; D-Ribulose; D-Xylulose; L-Xylulose; D-Galacturonate; Xylitol; 2,5-Dioxopentanoate; Pectate; Ribitol; D-Lyxose; D-Xylonate; L-Ribulose; D-Mannonate; L-Arabitol; D-Tagaturonate; 3-Dehydro-L-gulonate; Pectin; CDP-ribitol; L-Gulonate; D-Altronate; D-Fructuronate; D-Ribitol 5-phosphate; L-Ribulose 5-phosphate; L-Lyxose; D-Arabitol; D-Xylonolactone; Digalacturonate; L-Glyceraldehyde; D-Xylono-1,4-lactone; beta-D-Glucuronoside; L-Xylulose 5-phosphate; 2-Dehydro-3-deoxy-D-xylonate; 5-Dehydro-4-deoxy-D-glucuronate; (4S)-4,6-Dihydroxy-2,5-dioxohexanoate; (4R,5S)-4,5,6-Trihydroxy-2,3-dioxohexanoate; D-Glucuronate 1-phosphate; L-Xylonate; L-Lyxonate; 4-(4-Deoxy-alpha-D-gluc-4-enuronosyl)-D-galacturonate; L-Xylulose 1-phosphate; 3-Dehydro-L-gulonate 6-phosphate; L-Galactonate; 2-Dehydro-3-deoxy-L-galactonate; D-Ribulose 1-phosphate; 4-Deoxy-L-threo-hex-4-enopyranuronate

Modules complete in this genome
* Pectin degradation (M00081)
* UDP-GlcA biosynthesis, myo-inositol => GlcA => UDP-GlcA (M00994)

Related pathways
* Glycolysis / Gluconeogenesis; Citrate cycle (TCA cycle); Pentose phosphate pathway; Galactose metabolism; Ascorbate and aldarate metabolism; Starch and sucrose metabolism; Amino sugar and nucleotide sugar metabolism; Glycerolipid metabolism; Inositol phosphate metabolism; Riboflavin metabolism
